Organism: Ruania alba. Proteins placed by automatic annotation (unreviewed entries).

Sub-pathway: adenosylcobalamin from cob(II)yrinate a,c-diamide
Step 2 of 7: corrinoid adenosyltransferase (EC 2.5.1.17). Genes: SAMN04488554_4327 (A0A1H5NIW3)
  2 cob(II)yrinate a,c diamide + reduced [electron-transfer flavoprotein] + 2 ATP = 2 adenosylcob(III)yrinate a,c-diamide + 2 triphosphate + oxidized [electron-transfer flavoprotein] + 3 H(+) [RHEA:11528]
  2 cob(II)alamin + reduced [electron-transfer flavoprotein] + 2 ATP = 2 adenosylcob(III)alamin + 2 triphosphate + oxidized [electron-transfer flavoprotein] + 3 H(+) [RHEA:28671]

Pathway: adenosylcobalamin biosynthesis (cofactor biosynthesis) in Ruania alba.
